Organism: Billgrantia tianxiuensis. Proteins placed by automatic annotation (unreviewed entries).

Member: glycerol-3-phosphate dehydrogenase [NAD(P)(+)] (EC 1.1.1.94); glycerol-3-phosphate dehydrogenase (NAD(+)) (EC 1.1.1.8). Genes: gpsA (EKK97_16285, A0A6I6SUN2)
  sn-glycerol 3-phosphate + NAD(+) = dihydroxyacetone phosphate + NADH + H(+) [RHEA:11092]
  sn-glycerol 3-phosphate + NADP(+) = dihydroxyacetone phosphate + NADPH + H(+) [RHEA:11096]

Pathway: glycerophospholipid metabolism (membrane lipid metabolism) in Billgrantia tianxiuensis.
